OR5AC2: predicted functional interactions
Reactome functional interaction network. Organism: Homo sapiens.

OR5AC2 has a predicted functional interaction (classifier score) with OR1E1 (0.88).